# Biosynthesis of enediyne antibiotics - Rhodococcus triatomae
KEGG pathway rtm01059
Organism: Rhodococcus triatomae (Prokaryotes > Bacteria > Actinomycetota > Rhodococcus)
The steps and any description are KEGG's general ones. This genome's genes are matched to them by orthology.
Class: Metabolism > Metabolism of terpenoids and polyketides

Enediyne natural products are potent antitumor antibiotics produced by a variety of Actinomycetes. Enediyne has a unique structure consisting of three building blocks: aromatic, sugar and enediyne core. The enediyne core contains two acetylenic groups conjugated to a double bond in a 9- or 10-membered ring, and it is synthesized by an iterative type I polyketide synthase and other tailoring proteins. The 10-membered enediyne such as calicheamicin also contains an allylic trisulfide group, which acts as a trigger for diradical formation. This diagram shows the biosynthesis of C-1027, maduropeptin, neocarzinostatin, kedarcidin and calicheamicin. Some aromatic moieties are synthesized via iterative type I polyketide synthases, and others are derived from chorismate and aromatic amino acids such as tyrosine and azatyrosine. Finally, the aromatic and sugar building blocks are attached to the enediyne core by acyltransferases, condensation enzymes and glucosyltransferases.

Genes
- G4H71_09520: epoxide hydrolase 1 [K21159]

Compounds on the reference map, across all species
L-Tyrosine; Malonyl-CoA; Chorismate; D-Mannose 1-phosphate; 6-Methylsalicylate; C-1027 Chromophore; Aromatized C-1027 chromophore; dTDP-4-dimethylamino-4,6-dideoxy-5-C-methyl-D-allose; 3,4-Dihydro-7-methoxy-2-methylene-3-oxo-2H-1,4-benzoxazine-5-carbonyl-CoA; (S)-3-Chloro-4,5-dihydroxy-beta-phenylalanyl-[pcp]; 3,4-Dihydro-7-methoxy-2-methylene-3-oxo-2H-1,4-benzoxazine-5-carboxylic acid; Calicheamicin gamma(1)I; Neocarzinostatin chromophore; 2-Amino-2-deoxyisochorismate; 3-(1-Carboxyvinyloxy)anthranilate; (S)-3-Chloro-beta-tyrosyl-[pcp]; 2-Hydroxy-7-methoxy-5-methyl-1-naphthoate; 2-Hydroxy-7-methoxy-5-methyl-1-naphthoyl-CoA; 2-Hydroxy-5-methyl-1-naphthoate; 2,7-Dihydroxy-5-methyl-1-naphthoate; Maduropeptin chromophore; Kedarcidin chromophore; 3,4-Dihydro-2-methylene-3-oxo-2H-1,4-benzoxazine-5-carboxylate; 3,4-Dihydro-7-hydroxy-2-methylene-3-oxo-2H-1,4-benzoxazine-5-carboxylate; (S)-beta-Tyrosine; (S)-beta-Tyrosyl-[pcp]; 3-(4-Hydroxyphenyl)-3-oxopropanoyl-[pcp]; 6-Methylsalicylyl-CoA; 3,6-Dimethylsalicylyl-CoA; NDP-D-mannose; NDP-4-oxo-6-deoxy-D-mannose; NDP-2,6-dideoxy-D-glycero-hex-2-enos-4-ulose; NDP-2-amino-4-oxo-2,6-dideoxy-D-galactose; NDP-2-amino-2,6-dideoxy-D-galactose; NDP-2-methylamino-2,6-dideoxy-D-galactose; 3,6,8-Trihydroxy-2-naphthoate; 3,6,7,8-Tetrahydroxy-2-naphthoate; 3-Hydroxy-6,7,8-trimethoxy-2-naphthoate; 3-Hydroxy-7,8-dimethoxy-6-isopropoxy-2-naphthoate; 3-Hydroxy-7,8-dimethoxy-6-isopropoxy-2-naphthoyl-CoA; Azatyrosine; (R)-2-Aza-beta-tyrosine; (R)-2-Aza-beta-tyrosyl-[pcp]; (R)-2-Aza-3-chloro-beta-tyrosyl-[pcp]; Calicheamicinone; Calicheamicin T0; 4-Deoxy-4-thio-alpha-D-digitoxosyl-calicheamicin T0; Calicheamicin PsAg; Calicheamicin alpha1(I); Calicheamicin alpha3(I); Orsellinate-[acp]; 2-Methoxyorsellinate-[acp]; 5-Iodo-2-methoxyorsellinate-[acp]; 3-Hydroxy-5-iodo-2-methoxyorsellinate-[acp]; 5-Iodo-2,3-dimethoxyorsellinate-[acp]; dTDP-4-hydroxyamino-4,6-dideoxy-alpha-D-glucose; dTDP-4-deoxy-4-thio-alpha-D-digitoxose; dTDP-3-O-methyl-beta-L-rhamnose; dTDP-4-ethylamino-3-O-methyl-2,4-dideoxy-L-threo-pentopyranose; 3-Hydroxyhexadeca-4,6,8,10,12,14-hexaenoyl-[acp]; 1,3,5,7,9,11,13-Pentadecaheptaene; 3-(2-Chloro-3-hydroxy-4-methoxyphenyl)-3-hydroxypropanoyl-[pcp]; dTDP-madurosamine

Related pathways
- Phenylalanine, tyrosine and tryptophan biosynthesis; Polyketide sugar unit biosynthesis; Pyruvate metabolism
